Organism: Gossypium hirsutum
Source: MapMan bin assignment (PLAZA 5.0)

Component LFR (2):
Gohir.A10G117000, Gohir.D10G150300

Component G2481-1 (6):
Gohir.A08G169600, Gohir.A11G027000, Gohir.A12G216300, Gohir.D08G187900, Gohir.D11G026200, Gohir.D12G218900

Component DSSP-related (13):
Gohir.A12G181800, Gohir.A09G243300, Gohir.A11G033500, Gohir.D05G105300, Gohir.A05G349000, Gohir.D11G036900, Gohir.A11G033200, Gohir.D11G036500, Gohir.D09G244000, Gohir.A03G069500, Gohir.A03G085001, Gohir.D12G184600, Gohir.D03G096000

Component LUH (18):
Gohir.A03G093900 Gohir.A05G160900 Gohir.A06G047100 Gohir.A06G059500 Gohir.A06G211000 Gohir.A07G201400 Gohir.A11G137400 Gohir.A13G206200 Gohir.D02G123100 Gohir.D05G163600 Gohir.D06G047400 Gohir.D06G057700 Gohir.D06G210166 Gohir.D07G207700 Gohir.D10G142600 Gohir.D10G159833 Gohir.D11G143800 Gohir.D13G210800

MapMan bin: Chromatin organisation > nucleosome remodeling > SWI/SNF chromatin remodeling complexes > plant-specific components
Identifier: 12.4.1.3
Parent bin: Chromatin organisation > nucleosome remodeling > SWI/SNF chromatin remodeling complexes
Child terms with annotated genes: Chromatin organisation > nucleosome remodeling > SWI/SNF chromatin remodeling complexes > plant-specific components > component LFR (2); Chromatin organisation > nucleosome remodeling > SWI/SNF chromatin remodeling complexes > plant-specific components > component G2481-1 (6); Chromatin organisation > nucleosome remodeling > SWI/SNF chromatin remodeling complexes > plant-specific components > component DSSP-related (13); Chromatin organisation > nucleosome remodeling > SWI/SNF chromatin remodeling complexes > plant-specific components > component LUH (18)
